FAD biosynthesis in Panthera tigris altaica

Class: Cofactor biosynthesis. Proteins placed by automatic annotation (unreviewed entries).

Sub-pathway: FAD from FMN
Step 1 of 1: FAD synthase (EC 2.7.7.2). Genes: ENSPTIG00000016069.1 (A0A8C9K3J7)
  FMN + ATP + H(+) = FAD + diphosphate [RHEA:17237]
